Oxidative phosphorylation in Terrimesophilobacter mesophilus

Class: Energy metabolism. Proteins placed by automatic annotation (unreviewed entries).

Member: cytochrome-c oxidase (EC 7.1.1.9). Genes: ctaD (E3N84_01795, A0A4R8V729)
  4 Fe(II)-[cytochrome c] + O2 + 8 H(+)(in) = 4 Fe(III)-[cytochrome c] + 2 H2O + 4 H(+)(out) [RHEA:11436]
